A KEGG organism pathway
Organism: Candidatus Pseudomonas adelgestsugas (Prokaryotes > Bacteria > other Gammaproteobacteria > Pseudomonas)
The steps and any description are KEGG's general ones. This genome's genes are matched to them by orthology.

Reactions
  D-Glucose 1-phosphate => dTDP-glucose. dTTP + D-Glucose 1-phosphate <=> Diphosphate + dTDP-glucose (R02328, EC 2.7.7.24). Catalysed by glucose-1-phosphate thymidylyltransferase: rmlA1 (C3B55_00841).
  dTDP-glucose => dTDP-4-oxo-6-deoxy-D-glucose. dTDP-glucose <=> dTDP-4-oxo-6-deoxy-D-glucose + H2O (R06513, EC 4.2.1.46). Catalysed by dTDP-glucose 4,6-dehydratase: rffG (C3B55_00152).

Name of this pathway: Acarbose and validamycin biosynthesis - Candidatus Pseudomonas adelgestsugas
KEGG pathway pade00525
Class: Metabolism > Biosynthesis of other secondary metabolites
